Lipoprotein biosynthesis (N-acyl transfer) in Tateyamaria omphalii

Class: Protein modification. Proteins placed by automatic annotation (unreviewed entries).

Member: apolipoprotein N-acyltransferase (EC 2.3.1.269). Genes: lnt (BWR18_03460, A0A1P8MS27)
  N-terminal S-1,2-diacyl-sn-glyceryl-L-cysteinyl-[lipoprotein] + a glycerophospholipid = N-acyl-S-1,2-diacyl-sn-glyceryl-L-cysteinyl-[lipoprotein] + a 2-acyl-sn-glycero-3-phospholipid + H(+) [RHEA:48228]
